Organism: Malus domestica
Source: PlantRegMap (part 4 of 4)
Method: promoter scan with the factor's binding motif, no further support

Genes with the motif in their promoter, continued:
MDP0000534906 MDP0000232031 MDP0000286949 MDP0000279162 MDP0000785691 MDP0000277733 MDP0000500735 MDP0000298022 MDP0000299828 MDP0000306760 MDP0000127617 MDP0000812055 MDP0000611653 MDP0000483979 MDP0000930575 MDP0000170940 MDP0000261707 MDP0000153354 MDP0000617984 MDP0000269694 MDP0000676131 MDP0000169843 MDP0000272331 MDP0000130118 MDP0000030527
MDP0000424620 MDP0000444686 MDP0000913030 MDP0000233503 MDP0000619285 MDP0000295442 MDP0000256891 MDP0000136626 MDP0000282028 MDP0000194880 MDP0000138743 MDP0000372045 MDP0000271785 MDP0000257307 MDP0000268731 MDP0000523812 MDP0000350816 MDP0000291249 MDP0000450325 MDP0000311737 MDP0000234849 MDP0000127521 MDP0000274260 MDP0000169463 MDP0000911085
MDP0000826995 MDP0000200718 MDP0000791617 MDP0000126467 MDP0000259250 MDP0000279300 MDP0000655892 MDP0000294594 MDP0000904379 MDP0000640923 MDP0000334396 MDP0000821959 MDP0000165341 MDP0000318073 MDP0000825701 MDP0000256276 MDP0000137948 MDP0000289236 MDP0000174644 MDP0000345956 MDP0000259849 MDP0000282628 MDP0000271556 MDP0000194473 MDP0000857666
MDP0000316383 MDP0000917312 MDP0000322303 MDP0000180179 MDP0000294706 MDP0000288311 MDP0000354424 MDP0000310430 MDP0000306185 MDP0000276030 MDP0000276894 MDP0000141675 MDP0000123659 MDP0000179793 MDP0000203939 MDP0000213908 MDP0000258831 MDP0000864626 MDP0000149857 MDP0000288378 MDP0000264541 MDP0000275704 MDP0000215835 MDP0000594632 MDP0000267592
MDP0000727725 MDP0000219443 MDP0000400817 MDP0000149680 MDP0000663071 MDP0000131115 MDP0000487296 MDP0000506697 MDP0000292177 MDP0000322028 MDP0000661908 MDP0000771561 MDP0000167267 MDP0000311297 MDP0000667053 MDP0000823956 MDP0000129460 MDP0000261893 MDP0000145197 MDP0000662999 MDP0000679635 MDP0000196425 MDP0000426372 MDP0000173425 MDP0000213686
MDP0000221922 MDP0000176892 MDP0000895594 MDP0000186360 MDP0000313341 MDP0000597190 MDP0000632411 MDP0000661731 MDP0000130270 MDP0000485327 MDP0000208072 MDP0000260864 MDP0000300095 MDP0000813995 MDP0000779202 MDP0000124599 MDP0000159247 MDP0000595474 MDP0000552080 MDP0000885154 MDP0000795863 MDP0000898446 MDP0000157374 MDP0000543161 MDP0000735768
MDP0000306261 MDP0000299860 MDP0000233390 MDP0000159797 MDP0000276462 MDP0000163134 MDP0000275503 MDP0000168835 MDP0000166117 MDP0000680893 MDP0000187320 MDP0000602146 MDP0000708887 MDP0000850984 MDP0000567362 MDP0000201148 MDP0000807738 MDP0000136723 MDP0000715270 MDP0000415972 MDP0000160435 MDP0000240496 MDP0000364205 MDP0000303283 MDP0000677634
MDP0000243587 MDP0000138688 MDP0000225486 MDP0000299981 MDP0000254354 MDP0000256392 MDP0000205145 MDP0000178307 MDP0000941885 MDP0000279566 MDP0000170959 MDP0000318891 MDP0000316286 MDP0000271244 MDP0000293613 MDP0000153276 MDP0000120913 MDP0000216271 MDP0000300519 MDP0000146088 MDP0000162584 MDP0000771996 MDP0000286298 MDP0000231392 MDP0000274714
MDP0000317313 MDP0000505168 MDP0000236852 MDP0000265940 MDP0000164378 MDP0000299324 MDP0000131562 MDP0000181342 MDP0000256668 MDP0000243559 MDP0000755424 MDP0000504145 MDP0000664799 MDP0000171440 MDP0000278726 MDP0000607654 MDP0000166647 MDP0000866840 MDP0000771727 MDP0000199145 MDP0000225450 MDP0000249264 MDP0000233229 MDP0000795736 MDP0000839414
MDP0000178586 MDP0000726014 MDP0000348166 MDP0000216599 MDP0000477621 MDP0000904172 MDP0000771254 MDP0000316014 MDP0000150953 MDP0000299180 MDP0000397215 MDP0000910211 MDP0000308025 MDP0000229405 MDP0000688928 MDP0000611440 MDP0000168652 MDP0000231545 MDP0000765592 MDP0000304528 MDP0000149835 MDP0000152845 MDP0000304469 MDP0000866638 MDP0000299890
MDP0000512400 MDP0000825981 MDP0000639836 MDP0000123347 MDP0000159783 MDP0000606008 MDP0000211810 MDP0000475472 MDP0000679993 MDP0000921132 MDP0000831487 MDP0000269476 MDP0000065186 MDP0000145032 MDP0000323291 MDP0000580186 MDP0000288719 MDP0000276227 MDP0000287090 MDP0000658623 MDP0000145422 MDP0000182015 MDP0000481698 MDP0000646431 MDP0000243726
MDP0000805630 MDP0000293033 MDP0000708928 MDP0000322339 MDP0000785513 MDP0000189372 MDP0000243995 MDP0000159462 MDP0000507811 MDP0000128693 MDP0000274084 MDP0000153379 MDP0000215609 MDP0000168932 MDP0000766591 MDP0000300667 MDP0000129970 MDP0000863404 MDP0000607330 MDP0000773166 MDP0000299826 MDP0000860226 MDP0000315417 MDP0000199036 MDP0000282190
MDP0000197343 MDP0000047001 MDP0000400114 MDP0000204191 MDP0000325746 MDP0000313267 MDP0000291574 MDP0000159186 MDP0000163338 MDP0000190438 MDP0000341357 MDP0000672573 MDP0000839736 MDP0000489242 MDP0000202957 MDP0000170857 MDP0000135450 MDP0000289918 MDP0000277912 MDP0000386840 MDP0000698521 MDP0000207137 MDP0000214488 MDP0000217860 MDP0000211019
MDP0000125748 MDP0000264329 MDP0000075705 MDP0000494995 MDP0000136799 MDP0000404706 MDP0000147523 MDP0000256006 MDP0000218989 MDP0000248765 MDP0000248399 MDP0000309410 MDP0000687016 MDP0000147846 MDP0000259704 MDP0000677529 MDP0000210170 MDP0000267155 MDP0000266102 MDP0000186701 MDP0000920434 MDP0000293302 MDP0000255481 MDP0000252047 MDP0000257212
MDP0000266271 MDP0000261625 MDP0000509072 MDP0000581822 MDP0000305732 MDP0000362758 MDP0000240534 MDP0000848372 MDP0000284256 MDP0000171730 MDP0000408297 MDP0000597773 MDP0000267933 MDP0000277584 MDP0000297587 MDP0000126384 MDP0000162939 MDP0000317594 MDP0000420580 MDP0000279104 MDP0000188529 MDP0000250917 MDP0000174282 MDP0000361347 MDP0000757727
MDP0000658711 MDP0000298804 MDP0000178506 MDP0000208090 MDP0000165675 MDP0000144474 MDP0000316379 MDP0000257415 MDP0000951858 MDP0000602139 MDP0000257184 MDP0000126256 MDP0000284486 MDP0000258101 MDP0000119500 MDP0000125452 MDP0000267581 MDP0000221561 MDP0000186646 MDP0000149162 MDP0000172538 MDP0000310992 MDP0000459378 MDP0000183718 MDP0000853127
MDP0000119926 MDP0000405563 MDP0000196867 MDP0000165699 MDP0000313525 MDP0000216112 MDP0000881442 MDP0000233842 MDP0000599603 MDP0000272852 MDP0000313254 MDP0000508747 MDP0000213948 MDP0000301405 MDP0000131873 MDP0000402356 MDP0000258197 MDP0000183326 MDP0000648250 MDP0000777093 MDP0000156135 MDP0000149943 MDP0000224390 MDP0000606400 MDP0000174368
MDP0000282531 MDP0000296971 MDP0000119551 MDP0000233099 MDP0000286930 MDP0000440599 MDP0000705325 MDP0000517546 MDP0000585464 MDP0000130172 MDP0000300351 MDP0000168801 MDP0000935671 MDP0000311848 MDP0000276802 MDP0000248470 MDP0000893535 MDP0000336432 MDP0000245186 MDP0000757636 MDP0000132977 MDP0000309735 MDP0000660290 MDP0000202727 MDP0000145269
MDP0000443824 MDP0000153051 MDP0000231643 MDP0000250862 MDP0000275042 MDP0000240315 MDP0000330032 MDP0000331376 MDP0000313224 MDP0000168263 MDP0000206763 MDP0000580803 MDP0000178484 MDP0000262752 MDP0000274322 MDP0000176613 MDP0000204548 MDP0000835086 MDP0000143945 MDP0000910137 MDP0000222098 MDP0000239617 MDP0000578737 MDP0000204547 MDP0000286329
MDP0000154928 MDP0000327126 MDP0000341866 MDP0000306441 MDP0000357374 MDP0000150999 MDP0000914180 MDP0000312613 MDP0000316239 MDP0000321880 MDP0000342635 MDP0000669451 MDP0000847091 MDP0000320489 MDP0000171453 MDP0000339998 MDP0000261184 MDP0000257637 MDP0000836363 MDP0000186967 MDP0000218793 MDP0000501168 MDP0000329552 MDP0000615109 MDP0000273225
MDP0000245325 MDP0000688862 MDP0000236635 MDP0000165448 MDP0000215270 MDP0000308706 MDP0000784015 MDP0000553908 MDP0000169446 MDP0000453272 MDP0000300491 MDP0000380643 MDP0000311349 MDP0000301254 MDP0000861937 MDP0000951822 MDP0000193908 MDP0000120052 MDP0000197812 MDP0000875783 MDP0000262628 MDP0000474647 MDP0000719798 MDP0000140042 MDP0000209947
MDP0000171380 MDP0000255157 MDP0000822936 MDP0000209929 MDP0000767260 MDP0000248545 MDP0000229876 MDP0000199671 MDP0000274391 MDP0000129400 MDP0000174580 MDP0000304061 MDP0000368646 MDP0000361589 MDP0000329773 MDP0000917798 MDP0000274035 MDP0000300149 MDP0000199983 MDP0000186207 MDP0000347338 MDP0000121524 MDP0000291509 MDP0000524677 MDP0000179589
MDP0000161591 MDP0000200232 MDP0000235597 MDP0000131572 MDP0000806186 MDP0000134679 MDP0000316814 MDP0000116244 MDP0000286854 MDP0000310946 MDP0000273085 MDP0000578218 MDP0000263166 MDP0000781078 MDP0000310076 MDP0000489357 MDP0000156337 MDP0000153123 MDP0000140178 MDP0000486576 MDP0000218253 MDP0000561057 MDP0000532631 MDP0000160541 MDP0000262845
MDP0000202155 MDP0000246637 MDP0000118899 MDP0000314620 MDP0000546454 MDP0000676750 MDP0000380035 MDP0000249260 MDP0000165158 MDP0000143505 MDP0000245319 MDP0000145511 MDP0000631128 MDP0000152400 MDP0000235270 MDP0000312132 MDP0000909869 MDP0000301177 MDP0000361234 MDP0000288237 MDP0000508809 MDP0000123802 MDP0000569169 MDP0000157412 MDP0000314407
MDP0000547266 MDP0000119604 MDP0000252635 MDP0000166138 MDP0000302701 MDP0000829925 MDP0000488686 MDP0000722816 MDP0000282658 MDP0000292041 MDP0000457509 MDP0000652278 MDP0000142679 MDP0000264834 MDP0000181485 MDP0000265643 MDP0000129394 MDP0000250217 MDP0000272168 MDP0000780769 MDP0000903665 MDP0000021756 MDP0000258205 MDP0000161840 MDP0000522643
MDP0000129677 MDP0000305384 MDP0000304472 MDP0000867035 MDP0000296907 MDP0000207352 MDP0000297283 MDP0000160156 MDP0000799160 MDP0000127856 MDP0000123463 MDP0000245413 MDP0000376155 MDP0000135244 MDP0000514358 MDP0000352200 MDP0000466353 MDP0000681654 MDP0000904458 MDP0000150692 MDP0000835932 MDP0000544509 MDP0000258977 MDP0000154356 MDP0000134441
MDP0000881763 MDP0000786101 MDP0000284483 MDP0000282112 MDP0000303837 MDP0000237209 MDP0000147260 MDP0000391578 MDP0000262534 MDP0000840072 MDP0000132440 MDP0000730072 MDP0000199188 MDP0000411393 MDP0000143330 MDP0000164138 MDP0000157560 MDP0000239503 MDP0000212948 MDP0000188138 MDP0000895488 MDP0000257382 MDP0000127647 MDP0000128581 MDP0000244965
MDP0000320418 MDP0000806017 MDP0000327628 MDP0000891627 MDP0000929243 MDP0000182695 MDP0000155098 MDP0000217096 MDP0000180936 MDP0000204573 MDP0000219627 MDP0000127015 MDP0000151748 MDP0000258605 MDP0000160248 MDP0000314950 MDP0000314667 MDP0000147719 MDP0000297071 MDP0000609966 MDP0000152390 MDP0000499091 MDP0000181524 MDP0000251626 MDP0000443890
MDP0000464704 MDP0000288614 MDP0000843980 MDP0000218549 MDP0000180226 MDP0000900994 MDP0000119699 MDP0000466074 MDP0000232623 MDP0000805832 MDP0000462801 MDP0000288010 MDP0000713750 MDP0000566643 MDP0000138898 MDP0000343645 MDP0000217401 MDP0000152903 MDP0000285282 MDP0000250157 MDP0000088302 MDP0000247095 MDP0000898442 MDP0000826966 MDP0000248635
MDP0000270027 MDP0000862950 MDP0000179479 MDP0000777702 MDP0000474481 MDP0000880838 MDP0000799054 MDP0000274062 MDP0000137434 MDP0000250629 MDP0000423334 MDP0000265007 MDP0000937193 MDP0000774227 MDP0000875863 MDP0000315214 MDP0000225524 MDP0000297606 MDP0000146969 MDP0000292778 MDP0000143909 MDP0000486957 MDP0000191798 MDP0000134352 MDP0000304771
MDP0000284522 MDP0000839828 MDP0000120987 MDP0000258930 MDP0000136032 MDP0000287053 MDP0000284799 MDP0000202726 MDP0000248017 MDP0000862091 MDP0000246448 MDP0000165690 MDP0000177127 MDP0000530198 MDP0000743705 MDP0000270449 MDP0000269988 MDP0000714762 MDP0000537488 MDP0000294430 MDP0000578891 MDP0000003574 MDP0000308925 MDP0000313171 MDP0000241913
MDP0000753675 MDP0000550122 MDP0000264606 MDP0000290170 MDP0000196125 MDP0000543696 MDP0000837764 MDP0000146240 MDP0000181401 MDP0000314303 MDP0000320110 MDP0000430897 MDP0000624870 MDP0000283359 MDP0000244230 MDP0000278185 MDP0000346532 MDP0000183506 MDP0000239878 MDP0000152410 MDP0000153069 MDP0000853943 MDP0000233751 MDP0000755796 MDP0000181150
MDP0000134601 MDP0000240888 MDP0000237772 MDP0000285242 MDP0000803259 MDP0000260941 MDP0000278731 MDP0000231385 MDP0000343228 MDP0000471520 MDP0000372535 MDP0000746063 MDP0000171686 MDP0000557365 MDP0000157526 MDP0000297928 MDP0000133239 MDP0000564427 MDP0000861535 MDP0000061330 MDP0000305859 MDP0000131279 MDP0000155321 MDP0000909996 MDP0000186031
MDP0000431358 MDP0000914155 MDP0000201642 MDP0000300955 MDP0000139529 MDP0000260400 MDP0000269939 MDP0000091664 MDP0000158421 MDP0000273476 MDP0000208198 MDP0000944977 MDP0000234989 MDP0000303254 MDP0000422992 MDP0000294123 MDP0000321879 MDP0000417929 MDP0000181802 MDP0000148645 MDP0000306913 MDP0000376600 MDP0000203275 MDP0000212849 MDP0000709727
MDP0000166584 MDP0000145752 MDP0000221093 MDP0000189746 MDP0000230446 MDP0000258737 MDP0000254462 MDP0000235230 MDP0000470064 MDP0000244087 MDP0000162058 MDP0000322133 MDP0000640518 MDP0000169727 MDP0000679687 MDP0000186016 MDP0000204678 MDP0000257775 MDP0000222413 MDP0000190030 MDP0000167216 MDP0000136836 MDP0000200455 MDP0000318900 MDP0000406399
MDP0000120778 MDP0000131323 MDP0000271372 MDP0000318032 MDP0000546502 MDP0000592944 MDP0000161703 MDP0000228738 MDP0000025413 MDP0000263016 MDP0000856286 MDP0000242235 MDP0000274920 MDP0000271269 MDP0000695714 MDP0000235302 MDP0000597222 MDP0000308069 MDP0000192108 MDP0000163467 MDP0000479905 MDP0000744896 MDP0000307175 MDP0000321985 MDP0000186226
MDP0000190405 MDP0000130509 MDP0000261857 MDP0000430892 MDP0000172436 MDP0000323356 MDP0000673553 MDP0000240771 MDP0000174515 MDP0000784949 MDP0000581116 MDP0000182331 MDP0000185979 MDP0000145663 MDP0000697407 MDP0000126295 MDP0000121385 MDP0000040238 MDP0000348616 MDP0000422652 MDP0000951463 MDP0000149205 MDP0000172476 MDP0000255796 MDP0000122766
MDP0000909697 MDP0000248806 MDP0000392057 MDP0000831501 MDP0000537022 MDP0000423705 MDP0000548297 MDP0000258901 MDP0000150490 MDP0000175904 MDP0000258538 MDP0000662097 MDP0000729522 MDP0000256055 MDP0000665114 MDP0000319456 MDP0000130128 MDP0000230240 MDP0000165993 MDP0000850569 MDP0000215578 MDP0000176753 MDP0000162583 MDP0000868044 MDP0000300456
MDP0000447157 MDP0000136686 MDP0000840497 MDP0000229212 MDP0000262685 MDP0000865084 MDP0000922388 MDP0000262290 MDP0000683043 MDP0000124821 MDP0000156854 MDP0000228473 MDP0000321091 MDP0000123905 MDP0000881275 MDP0000695104 MDP0000195409 MDP0000237955 MDP0000166224 MDP0000472380 MDP0000253860 MDP0000308165 MDP0000623089 MDP0000462149 MDP0000320690
MDP0000303363 MDP0000162593 MDP0000280027 MDP0000307569 MDP0000191452 MDP0000709729 MDP0000306344 MDP0000191584 MDP0000911918 MDP0000256628 MDP0000270576 MDP0000530609 MDP0000122397 MDP0000264934 MDP0000855334 MDP0000040244 MDP0000268526 MDP0000388854 MDP0000166041 MDP0000250124 MDP0000754524 MDP0000270446 MDP0000255887 MDP0000151871 MDP0000462686
MDP0000309992 MDP0000283696 MDP0000247850 MDP0000178426 MDP0000091064 MDP0000306394 MDP0000282032 MDP0000212954 MDP0000217184 MDP0000153290 MDP0000319317 MDP0000256468 MDP0000311698 MDP0000264884 MDP0000441918 MDP0000157034 MDP0000495887 MDP0000172495 MDP0000169216 MDP0000143749 MDP0000226394 MDP0000237272 MDP0000317621 MDP0000487152 MDP0000299118
MDP0000263713 MDP0000252254 MDP0000224531 MDP0000301139 MDP0000454719 MDP0000189635 MDP0000280036 MDP0000437664 MDP0000122716 MDP0000218940 MDP0000264063 MDP0000880252 MDP0000268855 MDP0000933141 MDP0000258167 MDP0000917582 MDP0000461015 MDP0000229435 MDP0000230868 MDP0000188935 MDP0000255571 MDP0000486156 MDP0000142403 MDP0000618172 MDP0000789845
MDP0000571954 MDP0000153556 MDP0000192671 MDP0000459794 MDP0000302120 MDP0000242500 MDP0000260698 MDP0000177497 MDP0000895339 MDP0000353180 MDP0000141329 MDP0000309960 MDP0000307243 MDP0000514019 MDP0000290971 MDP0000805606 MDP0000121179 MDP0000297875 MDP0000827008 MDP0000180461 MDP0000135096 MDP0000636504 MDP0000315176 MDP0000125769 MDP0000266515
MDP0000219695 MDP0000191299 MDP0000175861 MDP0000244422 MDP0000260561 MDP0000223220 MDP0000244593 MDP0000680059 MDP0000236154 MDP0000767331 MDP0000556306 MDP0000121690 MDP0000265233 MDP0000796160 MDP0000725969 MDP0000270937 MDP0000454660 MDP0000795821 MDP0000290650 MDP0000130539 MDP0000899966 MDP0000094858 MDP0000187268 MDP0000861303 MDP0000901915
MDP0000577543 MDP0000266487 MDP0000446336 MDP0000856242 MDP0000127503 MDP0000153395 MDP0000229641 MDP0000427551 MDP0000266531 MDP0000201016 MDP0000507917 MDP0000144197 MDP0000215259 MDP0000124910 MDP0000299824 MDP0000290937 MDP0000263060 MDP0000648408 MDP0000120931 MDP0000454579 MDP0000273425 MDP0000628330 MDP0000322627 MDP0000224677 MDP0000185794
MDP0000125344 MDP0000170512 MDP0000701272 MDP0000163448 MDP0000312225 MDP0000328588 MDP0000861250 MDP0000786801 MDP0000576908 MDP0000259940 MDP0000136236 MDP0000528906 MDP0000604493 MDP0000321945 MDP0000137970 MDP0000248261 MDP0000162382 MDP0000152290 MDP0000323106 MDP0000297634 MDP0000571121 MDP0000288817 MDP0000136254 MDP0000178668 MDP0000220272
MDP0000766517 MDP0000273574 MDP0000308194 MDP0000255617 MDP0000119634 MDP0000284447 MDP0000687363 MDP0000260408 MDP0000200482 MDP0000195207 MDP0000322590 MDP0000126718 MDP0000170174 MDP0000249045 MDP0000525211 MDP0000315078 MDP0000182066 MDP0000206784 MDP0000234822 MDP0000153894 MDP0000516578 MDP0000230782 MDP0000570226 MDP0000247840 MDP0000190016
MDP0000265228 MDP0000210865 MDP0000275155 MDP0000153362 MDP0000217005 MDP0000216116 MDP0000618683 MDP0000272716 MDP0000675875 MDP0000242423 MDP0000356427 MDP0000175610 MDP0000286321 MDP0000460433 MDP0000211193 MDP0000623220 MDP0000652722 MDP0000360720 MDP0000805696 MDP0000279583 MDP0000270712 MDP0000486223 MDP0000163095 MDP0000163242 MDP0000219767
MDP0000244571 MDP0000193127 MDP0000725999 MDP0000276292 MDP0000311320 MDP0000321870 MDP0000754445 MDP0000848538 MDP0000588137 MDP0000850448 MDP0000206669 MDP0000320892 MDP0000303567 MDP0000463867 MDP0000183060 MDP0000119811 MDP0000158373 MDP0000235119 MDP0000179083 MDP0000306626 MDP0000319659 MDP0000186557 MDP0000137401 MDP0000202431 MDP0000310875
MDP0000289424 MDP0000151783 MDP0000833444 MDP0000301800 MDP0000361550 MDP0000438931 MDP0000140569 MDP0000573178 MDP0000213531 MDP0000654951 MDP0000241271 MDP0000183688 MDP0000240622 MDP0000916920 MDP0000383276 MDP0000855720 MDP0000253709 MDP0000250568 MDP0000167386 MDP0000185820 MDP0000238928 MDP0000243102 MDP0000276361 MDP0000164883 MDP0000294492
MDP0000702081 MDP0000361520 MDP0000153839 MDP0000810896 MDP0000465844 MDP0000506346 MDP0000844237 MDP0000299756 MDP0000174449 MDP0000289429 MDP0000314803 MDP0000537549 MDP0000925419 MDP0000237953 MDP0000314811 MDP0000135823 MDP0000154892 MDP0000256231 MDP0000157497 MDP0000024484 MDP0000475073 MDP0000169112 MDP0000296702 MDP0000119422 MDP0000541640
MDP0000293180 MDP0000255883 MDP0000248912 MDP0000300658 MDP0000143342 MDP0000509190 MDP0000206910 MDP0000297120 MDP0000237405 MDP0000120572 MDP0000419318 MDP0000422421 MDP0000222136 MDP0000288977 MDP0000561356 MDP0000142206 MDP0000251253 MDP0000216608 MDP0000243369 MDP0000260354 MDP0000217397 MDP0000316397 MDP0000290230 MDP0000236726 MDP0000251942
MDP0000425270 MDP0000548529 MDP0000400366 MDP0000138668 MDP0000321414 MDP0000145780 MDP0000704520 MDP0000232805 MDP0000352919 MDP0000120430 MDP0000841946 MDP0000221204 MDP0000133528 MDP0000493644 MDP0000832457 MDP0000315172 MDP0000325082 MDP0000202252 MDP0000513437 MDP0000280700 MDP0000278293 MDP0000271965 MDP0000230140 MDP0000228730 MDP0000321713
MDP0000161157 MDP0000196408 MDP0000235384 MDP0000307208 MDP0000687787 MDP0000656178 MDP0000835003 MDP0000316238 MDP0000225672 MDP0000869624 MDP0000136727 MDP0000295902 MDP0000189794 MDP0000322329 MDP0000253640 MDP0000305676 MDP0000320310 MDP0000884147 MDP0000318546 MDP0000249006 MDP0000174469 MDP0000551876 MDP0000758050 MDP0000293203 MDP0000136601
MDP0000291419 MDP0000304843 MDP0000168839 MDP0000310376 MDP0000292187 MDP0000123998 MDP0000127757 MDP0000871207 MDP0000235350 MDP0000203999 MDP0000276770 MDP0000573752 MDP0000168101 MDP0000241823 MDP0000143659 MDP0000585959 MDP0000474771 MDP0000882615 MDP0000293609 MDP0000256226 MDP0000125975 MDP0000317227 MDP0000237850 MDP0000810907 MDP0000125618
MDP0000877166 MDP0000391531 MDP0000860039 MDP0000737001 MDP0000259798 MDP0000326719 MDP0000355262 MDP0000293214 MDP0000253362 MDP0000794528 MDP0000828015 MDP0000807780 MDP0000293560 MDP0000625772 MDP0000228919 MDP0000892057 MDP0000184292 MDP0000128624 MDP0000137420 MDP0000273001 MDP0000125466 MDP0000249427 MDP0000269293 MDP0000311434 MDP0000212634
MDP0000924440 MDP0000521048 MDP0000874020 MDP0000670186 MDP0000317779 MDP0000439076 MDP0000143383 MDP0000534784 MDP0000672481 MDP0000606482 MDP0000374183 MDP0000251188 MDP0000137556 MDP0000884621 MDP0000216605 MDP0000222291 MDP0000439268 MDP0000149417 MDP0000221796 MDP0000325739 MDP0000311255 MDP0000192979 MDP0000138874 MDP0000479140 MDP0000125742
MDP0000779795 MDP0000319700 MDP0000168773 MDP0000201103 MDP0000441757 MDP0000273948 MDP0000315338 MDP0000247601 MDP0000284812 MDP0000309279 MDP0000534564 MDP0000949677 MDP0000282006 MDP0000829503 MDP0000163157 MDP0000135827 MDP0000835324 MDP0000536815 MDP0000258332 MDP0000782166 MDP0000158304 MDP0000142667 MDP0000253306 MDP0000122126 MDP0000308794
MDP0000161505 MDP0000167620 MDP0000295223 MDP0000897125 MDP0000342589 MDP0000248311 MDP0000385481 MDP0000186841 MDP0000122465 MDP0000259869 MDP0000295793 MDP0000373134 MDP0000200608 MDP0000412263 MDP0000330858 MDP0000138218 MDP0000256000 MDP0000268597 MDP0000201979 MDP0000408509 MDP0000222512 MDP0000810732 MDP0000312312 MDP0000353547 MDP0000130932
MDP0000122978 MDP0000121646 MDP0000309160 MDP0000293122 MDP0000269403 MDP0000951793 MDP0000319299 MDP0000254985 MDP0000700383 MDP0000141653 MDP0000163931 MDP0000266454 MDP0000551067 MDP0000188585 MDP0000851695 MDP0000296747 MDP0000185660 MDP0000154982 MDP0000216120 MDP0000333926 MDP0000913123 MDP0000172052 MDP0000272426 MDP0000124943 MDP0000277527
MDP0000715815 MDP0000307178 MDP0000154789 MDP0000235376 MDP0000164774 MDP0000260541 MDP0000497724 MDP0000209598 MDP0000280416 MDP0000125194 MDP0000736035 MDP0000122708 MDP0000733884 MDP0000785123 MDP0000619244 MDP0000265189 MDP0000240138 MDP0000230258 MDP0000418263 MDP0000943578 MDP0000157929 MDP0000077736 MDP0000244133 MDP0000160076 MDP0000094058
MDP0000800974 MDP0000125463 MDP0000176798 MDP0000368233 MDP0000159280 MDP0000480994 MDP0000407802 MDP0000150764 MDP0000169985 MDP0000203907 MDP0000300953 MDP0000768226 MDP0000069839 MDP0000185591 MDP0000545129 MDP0000584537 MDP0000162143 MDP0000575125 MDP0000213223 MDP0000295540 MDP0000171451 MDP0000198340 MDP0000275894 MDP0000190810 MDP0000618272
MDP0000231146 MDP0000367422 MDP0000162465 MDP0000279809 MDP0000852477 MDP0000250026 MDP0000218942 MDP0000141815 MDP0000449130 MDP0000129426 MDP0000319624 MDP0000126323 MDP0000131371 MDP0000170841 MDP0000478139 MDP0000607325 MDP0000455477 MDP0000319147 MDP0000921615 MDP0000424218 MDP0000196464 MDP0000321938 MDP0000262639 MDP0000285587 MDP0000235778
MDP0000464598 MDP0000145996 MDP0000203688 MDP0000120928 MDP0000143473 MDP0000151721 MDP0000188906 MDP0000277822 MDP0000235028 MDP0000166159 MDP0000563698 MDP0000158480 MDP0000135365 MDP0000849106 MDP0000897093 MDP0000156450 MDP0000287566 MDP0000727333 MDP0000137221 MDP0000315706 MDP0000245451 MDP0000296964 MDP0000249171 MDP0000575061 MDP0000135662
MDP0000642051 MDP0000248767 MDP0000460957 MDP0000531557 MDP0000940068 MDP0000223251 MDP0000203172 MDP0000189196 MDP0000176510 MDP0000291992 MDP0000281154 MDP0000241266 MDP0000548065 MDP0000234385 MDP0000121243 MDP0000519783 MDP0000739210 MDP0000623607 MDP0000591083 MDP0000208843 MDP0000209022 MDP0000168632 MDP0000286751 MDP0000632685 MDP0000141810
MDP0000166913 MDP0000772371 MDP0000240778 MDP0000715465 MDP0000144792 MDP0000183540 MDP0000627178 MDP0000135944 MDP0000687064 MDP0000177991 MDP0000306278 MDP0000334397 MDP0000452189 MDP0000272867 MDP0000190484 MDP0000139433 MDP0000186579 MDP0000299182 MDP0000327627 MDP0000361235 MDP0000222924 MDP0000146361 MDP0000122734 MDP0000386723 MDP0000298322
MDP0000203838 MDP0000266286 MDP0000271128 MDP0000149050 MDP0000336433 MDP0000755113 MDP0000295390 MDP0000152520 MDP0000750544 MDP0000350561 MDP0000803116 MDP0000237113 MDP0000805368 MDP0000266815 MDP0000284713 MDP0000302027 MDP0000165534 MDP0000846195 MDP0000217687 MDP0000231031 MDP0000334474 MDP0000132671 MDP0000138065 MDP0000215674 MDP0000421959
MDP0000288401 MDP0000250138 MDP0000906077 MDP0000705752 MDP0000331516 MDP0000291044 MDP0000190587 MDP0000419618 MDP0000363202 MDP0000281591 MDP0000167338 MDP0000242012 MDP0000258129 MDP0000201154 MDP0000697140 MDP0000149922 MDP0000245204 MDP0000154013 MDP0000497279 MDP0000296061 MDP0000288253 MDP0000193947 MDP0000251940 MDP0000205955 MDP0000204323
MDP0000248409 MDP0000155653 MDP0000202656 MDP0000818220 MDP0000211904 MDP0000122739 MDP0000261329 MDP0000154864 MDP0000186633 MDP0000824406 MDP0000817651 MDP0000262955 MDP0000173395 MDP0000137301 MDP0000789121 MDP0000005389 MDP0000189828 MDP0000172394 MDP0000181347 MDP0000293524 MDP0000701945 MDP0000294759 MDP0000460502 MDP0000186947 MDP0000156936
MDP0000136698 MDP0000248299 MDP0000270398 MDP0000759612 MDP0000155744 MDP0000864511 MDP0000273754 MDP0000278365 MDP0000552725 MDP0000737716 MDP0000156088 MDP0000432904 MDP0000472408 MDP0000272502 MDP0000312626 MDP0000201056 MDP0000178717 MDP0000272848 MDP0000208718 MDP0000244853 MDP0000158667 MDP0000243227 MDP0000614098 MDP0000296372 MDP0000187921
MDP0000300808 MDP0000844082 MDP0000855204 MDP0000301950 MDP0000177183 MDP0000268475 MDP0000195929 MDP0000314518 MDP0000233857 MDP0000161691 MDP0000713045 MDP0000132521 MDP0000856185 MDP0000441088 MDP0000248531 MDP0000187830 MDP0000867206 MDP0000150801 MDP0000311888 MDP0000445374 MDP0000171532 MDP0000762971 MDP0000143458 MDP0000882029 MDP0000810034
MDP0000123668 MDP0000313615 MDP0000223672 MDP0000373256 MDP0000392374 MDP0000186511 MDP0000334585 MDP0000250386 MDP0000207354 MDP0000291818 MDP0000908418 MDP0000523664 MDP0000218945 MDP0000329966 MDP0000169913 MDP0000264942 MDP0000883162 MDP0000643415 MDP0000190237 MDP0000788016 MDP0000424978 MDP0000938684 MDP0000367248 MDP0000262724 MDP0000449588
MDP0000210785 MDP0000781188 MDP0000249858 MDP0000314562 MDP0000185881 MDP0000155077 MDP0000200358 MDP0000172036 MDP0000167309 MDP0000233619 MDP0000319854 MDP0000881546 MDP0000152448 MDP0000312748 MDP0000159089 MDP0000300384 MDP0000297586 MDP0000308711 MDP0000179145 MDP0000889776 MDP0000191853 MDP0000763506 MDP0000902506 MDP0000276327 MDP0000145007
MDP0000302858 MDP0000220074 MDP0000296712 MDP0000215219 MDP0000645618 MDP0000478464 MDP0000154312 MDP0000210372 MDP0000320124 MDP0000249342 MDP0000247088 MDP0000186556 MDP0000034798 MDP0000313705 MDP0000164430 MDP0000301893 MDP0000318443 MDP0000311033 MDP0000126324 MDP0000193729 MDP0000290504 MDP0000149973 MDP0000223423 MDP0000871206 MDP0000135047
MDP0000279655 MDP0000189022 MDP0000533332 MDP0000149222 MDP0000173284 MDP0000130442 MDP0000887330 MDP0000275608 MDP0000413509 MDP0000307117 MDP0000237000 MDP0000275088 MDP0000147398 MDP0000450042 MDP0000161424 MDP0000160747 MDP0000866408 MDP0000313744 MDP0000150092 MDP0000336024 MDP0000294563 MDP0000126972 MDP0000565693 MDP0000127033 MDP0000417190
MDP0000315335 MDP0000558661 MDP0000164359 MDP0000320719 MDP0000295231 MDP0000195990 MDP0000226083 MDP0000143864 MDP0000275765 MDP0000279689 MDP0000139058 MDP0000201427 MDP0000196474 MDP0000178641 MDP0000423449 MDP0000235548 MDP0000321952 MDP0000503489 MDP0000161487 MDP0000303579 MDP0000284063 MDP0000232292 MDP0000281707 MDP0000253781 MDP0000485866
MDP0000307103 MDP0000290291 MDP0000185953 MDP0000799619 MDP0000428233 MDP0000303420 MDP0000287857 MDP0000370612 MDP0000312450 MDP0000289511 MDP0000243858 MDP0000242297 MDP0000739929 MDP0000441695 MDP0000202739 MDP0000768891 MDP0000858266 MDP0000164315 MDP0000309291 MDP0000208970 MDP0000258604 MDP0000781533 MDP0000293044 MDP0000152703 MDP0000138501
MDP0000196435 MDP0000468026 MDP0000251343 MDP0000186074 MDP0000161954 MDP0000474161 MDP0000256989 MDP0000704111 MDP0000121461 MDP0000123977 MDP0000186541 MDP0000316584 MDP0000605632 MDP0000245017 MDP0000233293 MDP0000527966 MDP0000583857 MDP0000300496 MDP0000299568 MDP0000517955 MDP0000260393 MDP0000258890 MDP0000319775 MDP0000408462 MDP0000271770
MDP0000467244 MDP0000184965 MDP0000242596 MDP0000119858 MDP0000789537 MDP0000319920 MDP0000871656 MDP0000309145 MDP0000197702 MDP0000827665 MDP0000330776 MDP0000291545 MDP0000468278 MDP0000145512 MDP0000123455 MDP0000871812 MDP0000253438 MDP0000297929 MDP0000755512 MDP0000278433 MDP0000159649 MDP0000332156 MDP0000159548 MDP0000891417 MDP0000178350
MDP0000163645 MDP0000121345 MDP0000234244 MDP0000272947 MDP0000342033 MDP0000298711 MDP0000340565 MDP0000903338 MDP0000258055 MDP0000180752 MDP0000203242 MDP0000219146 MDP0000159786 MDP0000705053 MDP0000259357 MDP0000712610 MDP0000263287 MDP0000219689 MDP0000433548 MDP0000205001 MDP0000707614 MDP0000245553 MDP0000220630 MDP0000305772

Regulon: MDP0000243375 targets
